Glutathione metabolism in Colwellia psychrerythraea 34H

Class: Sulfur metabolism. Proteins placed by automatic annotation (unreviewed entries).

Member: gamma-glutamyltransferase (EC 2.3.2.2); glutathione gamma-glutamate hydrolase (EC 3.4.19.13). Genes: ggt1 (CPS_2150, Q482Z2)
  an N-terminal (5-L-glutamyl)-[peptide] + an alpha-amino acid = 5-L-glutamyl amino acid + an N-terminal L-alpha-aminoacyl-[peptide] [RHEA:23904]
  an S-substituted glutathione + H2O = an S-substituted L-cysteinylglycine + L-glutamate [RHEA:59468]
  glutathione + H2O = L-cysteinylglycine + L-glutamate [RHEA:28807]
Member: glutathione gamma-glutamate hydrolase (EC 3.4.19.13); gamma-glutamyltransferase (EC 2.3.2.2). Genes: ggt2 (CPS_4931, Q47UF3)
  glutathione + H2O = L-cysteinylglycine + L-glutamate [RHEA:28807]
  an S-substituted glutathione + H2O = an S-substituted L-cysteinylglycine + L-glutamate [RHEA:59468]
  an N-terminal (5-L-glutamyl)-[peptide] + an alpha-amino acid = 5-L-glutamyl amino acid + an N-terminal L-alpha-aminoacyl-[peptide] [RHEA:23904]
